Shoot gravitropism: development, growth, and architecture of shoot in response to gravity

Organism: Eragrostis curvula
Source: Plant Reactome R-ECU-9924422; GO: gravitropism (GO:0009630)

Inferred computationally, by protein orthology, from the curated rice pathway; names of forms and residue numbers follow that pathway's proteins.

Parent pathway: Gravitropism under normal or artificial gravity environments
Child pathways:
- Gravity sensing and statolith sedimentation
- Strigolactone signaling
- Strigolactone-mediated axillary bud dormancy and suppression of tillering
- Shoot (tiller) formation and regulation of tiller angle
- Regulation of lemma joint development and leaf angle by cytokinin

Members (sub-pathways included) (57): EJB05_06574, EJB05_06817, EJB05_06898, EJB05_07303, EJB05_07653, EJB05_07674, EJB05_07939, EJB05_09361, EJB05_11569, EJB05_11590, EJB05_17002, EJB05_17004, EJB05_17307, EJB05_17310, EJB05_17606, EJB05_19641, EJB05_19671, EJB05_19869, EJB05_21940, EJB05_23376, EJB05_24902, EJB05_27554, EJB05_27558, EJB05_27563, EJB05_27884, EJB05_28546, EJB05_30060, EJB05_30147, EJB05_30985, EJB05_31134, EJB05_32112, EJB05_32486, EJB05_36059, EJB05_36144, EJB05_36843, EJB05_38474, EJB05_41046, EJB05_41076, EJB05_41203, EJB05_41828, EJB05_42253, EJB05_42407, EJB05_46195, EJB05_46388, EJB05_48361, EJB05_48767, EJB05_50803, EJB05_53125, EJB05_53133, EJB05_53201, EJB05_54102, EJB05_54105, EJB05_55209, EJB05_55729, EJB05_55730, EJB05_55928, EJB05_57076